RNA processing > mRNA silencing > miRNA pathway > DCL1-HYL1 miRNA biogenesis complex > component HYL1
Davidia involucrata, MapMan bin assignment (PLAZA 5.0)

Identifier: 16.9.2.1.2
Parent bin: RNA processing > mRNA silencing > miRNA pathway > DCL1-HYL1 miRNA biogenesis complex

Genes assigned to this bin (2):
- Dinv44867
- Dinv42604
